Organism: Homo sapiens

Components:
TMEM97 (Sigma intracellular receptor 2, UniProt Q5BJF2)
TMTC2 (Protein O-mannosyl-transferase TMTC2, UniProt Q8N394)
OR10J5 (Olfactory receptor 10J5, UniProt Q8NHC4)
B3GNT4 (N-acetyllactosaminide beta-1,3-N-acetylglucosaminyltransferase 4, UniProt Q9C0J1)
PCDHB8 (Protocadherin beta-8, UniProt Q9UN66)
PCDHB10 (Protocadherin beta-10, UniProt Q9UN67)
MYRF (Myelin regulatory factor, UniProt Q9Y2G1)
PCDHB9 (Protocadherin beta-9, UniProt Q9Y5E1)
PCDHB5 (Protocadherin beta-5, UniProt Q9Y5E4)
PCDHB4 (Protocadherin beta-4, UniProt Q9Y5E5)
PCDHB3 (Protocadherin beta-3, UniProt Q9Y5E6)
PCDHB2 (Protocadherin beta-2, UniProt Q9Y5E7)
PCDHB13 (Protocadherin beta-13, UniProt Q9Y5F0)
PCDHGB2 (Protocadherin gamma-B2, UniProt Q9Y5G2)
PCDHGA6 (Protocadherin gamma-A6, UniProt Q9Y5G7)

hu.MAP: huMAP3_13663.1
Evidence: machine learning method evidence used in automatic assertion (ECO:0008004)

Complex: Predicted complex B3GNT4-MYRF-OR10J5-PCDHB10 and others
Complex Portal accession: CPX-12640